Cyanoamino acid metabolism - Streptomyces pratensis
KEGG pathway sfa00460
Organism: Streptomyces pratensis (Prokaryotes > Bacteria > Actinomycetota > Streptomyces)
The steps and any description are KEGG's general ones. This genome's genes are matched to them by orthology.
Class: Metabolism > Metabolism of other amino acids

Reactions
- 3-Cyano-L-alanine => gamma-Glutamyl-beta-cyanoalanine. 3-Cyano-L-alanine + L-Glutamate <=> gamma-Glutamyl-beta-cyanoalanine + H2O (R03970, EC 2.3.2.2). Catalysed by gamma-glutamyltranspeptidase / glutathione hydrolase: Sfla_0940, Sfla_0971.
- 3-Aminopropiononitrile => gamma-Glutamyl-beta-aminopropiononitrile. 3-Aminopropiononitrile + L-Glutamate <=> gamma-Glutamyl-beta-aminopropiononitrile + H2O (R03971, EC 2.3.2.2). Catalysed by gamma-glutamyltranspeptidase / glutathione hydrolase: Sfla_0940, Sfla_0971.
- Dhurrin => (S)-4-Hydroxymandelonitrile. Dhurrin + H2O <=> (S)-4-Hydroxymandelonitrile + beta-D-Glucose (R10035, EC 3.2.1.21). Catalysed by beta-glucosidase: Sfla_0764, Sfla_1803, Sfla_1819, Sfla_4123; beta-glucosidase: Sfla_1175, Sfla_1248, Sfla_1804, Sfla_2191, Sfla_4095.
- Glycine <=> L-Serine. 5,10-Methylenetetrahydrofolate + Glycine + H2O <=> Tetrahydrofolate + L-Serine (R00945, EC 2.1.2.1). Catalysed by glycine hydroxymethyltransferase: Sfla_1869, Sfla_1961.
- Prunasin => Mandelonitrile. Prunasin + H2O <=> Mandelonitrile + D-Glucose (R02558, EC 3.2.1.21). Catalysed by beta-glucosidase: Sfla_0764, Sfla_1803, Sfla_1819, Sfla_4123; beta-glucosidase: Sfla_1175, Sfla_1248, Sfla_1804, Sfla_2191, Sfla_4095.
- Amygdalin => Prunasin. Prunasin + D-Glucose <=> Amygdalin + H2O (R02985, EC 3.2.1.21). Catalysed by beta-glucosidase: Sfla_0764, Sfla_1803, Sfla_1819, Sfla_4123; beta-glucosidase: Sfla_1175, Sfla_1248, Sfla_1804, Sfla_2191, Sfla_4095.
- Lotaustralin => (2R)-2-Hydroxy-2-methylbutanenitrile. Lotaustralin + H2O <=> (2R)-2-Hydroxy-2-methylbutanenitrile + beta-D-Glucose (R10039, EC 3.2.1.21). Catalysed by beta-glucosidase: Sfla_0764, Sfla_1803, Sfla_1819, Sfla_4123; beta-glucosidase: Sfla_1175, Sfla_1248, Sfla_1804, Sfla_2191, Sfla_4095.
- Linamarin => Acetone cyanohydrin. Linamarin + H2O <=> Acetone cyanohydrin + beta-D-Glucose (R10040, EC 3.2.1.21). Catalysed by beta-glucosidase: Sfla_0764, Sfla_1803, Sfla_1819, Sfla_4123; beta-glucosidase: Sfla_1175, Sfla_1248, Sfla_1804, Sfla_2191, Sfla_4095.

Compounds on the reference map, across all species
Ammonia; Glycine; L-Aspartate; L-Serine; L-Phenylalanine; L-Tyrosine; L-Cysteine; L-Asparagine; L-Valine; Glutamate; L-Isoleucine; Formamide; Mandelonitrile; Prunasin; Hydrogen cyanide; Alanine; Linamarin; 3-Cyano-L-alanine; Acetone cyanohydrin; N-Hydroxy-L-tyrosine; (E)-2-Methylpropanal oxime; (S)-4-Hydroxymandelonitrile; (E)-4-Hydroxyphenylacetaldoxime; Dhurrin; 3-Aminopropiononitrile; gamma-Glutamyl-beta-cyanoalanine; alpha-Aminopropiononitrile; gamma-Amino-gamma-cyanobutanoate; gamma-Glutamyl-beta-aminopropiononitrile; Amygdalin; Lotaustralin; N,N-Dihydroxy-L-tyrosine; Phenylacetonitrile; (Z)-Phenylacetaldehyde oxime; (2R)-2-Hydroxy-2-methylbutanenitrile; (E)-2-Methylbutanal oxime; N-Hydroxy-L-phenylalanine; (E)-Phenylacetaldoxime; N,N-Dihydroxy-L-phenylalanine; N-Hydroxy-L-isoleucine; N,N-Dihydroxy-L-isoleucine; (Z)-2-Methylbutanal oxime; N-Hydroxy-L-valine; N,N-Dihydroxy-L-valine; (Z)-2-Methylpropanal oxime

Related pathways
- Alanine, aspartate and glutamate metabolism; Glycine, serine and threonine metabolism; Cysteine and methionine metabolism; Valine, leucine and isoleucine biosynthesis; Tyrosine metabolism; Phenylalanine metabolism; beta-Alanine metabolism; Selenocompound metabolism; D-Amino acid metabolism; Glutathione metabolism; Nitrogen metabolism
